1389713.6 (emmamglass/ProbioticsAndWomensHealth): Caprolactam degradation
Organism: Mycobacterium paragordonae
7 reactions and 42 genes.
The model file names no subsystems; reactions are grouped by the subsystem or pathway that their identifiers have in BiGG, VMH, KEGG or MetaCyc, so a group may be only a fragment of its pathway.
Identifiers like sqz:FQU76_29230 are KEGG genes, often of other species, which seem to stand in for this genome's matching genes.

reaction | equation | compartment | EC | gene rule | PMID
N-cyclohexylformamide hydro-lyase | N-Cyclohexylformamide + H+ ⇌ Cyclohexyl isocyanide + H2O | cytosol | 4.2.1.103 | sqz:FQU76_29230 or snr:SNOUR_08950 or phh:AFB00_20095 or tgr:Tgr7_1680 or mcht:MCHIJ_02810 | -
Cyclohexanone,Nadph:Oxygen Oxidoreductase (6-Hydroxylating 1,2-Lactonizing) | Cyclohexanone + NADPH + O2 + H+ → 2-Oxepanone + H2O + NADP | cytosol | 1.14.13.22 | mmi:MMAR_0403 or aci:ACIAD2339 or mbb:BCG_1454c or mft:XA26_24790 or scl:sce4944 or mfj:MFLOJ_28280 or bja:blr3857 or mshg:MSG_00343 or rha:RHA1_ro09035 or mter:4434518_00103 or mnv:MNVI_17890 | -
epsilon-Caprolactone lactonohydrolase | H2O + 2-Oxepanone → 6-Hydroxyhexanoate + H+ | cytosol | 3.1.1.-, 3.1.1.17 | mass:CR152_09365 or pre:PCA10_22420 or rrz:CS378_23610 or mlv:CVS47_01889 or mpro:BJP34_11355 or cfus:CYFUS_004828 or lmoi:VV02_16325 or mkn:MKAN_17670 or slx:SLAV_32710 or mli:MULP_02435 or kphy:AOZ06_24390 or pbr:PB2503_06407 or pmob:HG718_09215 or pset:THL1_2258 or buo:BRPE64_CCDS02980 or brc:BCCGELA001_30945 or mmi:MMAR_3137 or age:AA314_00828 | -
6-Hydroxyhexanoate:NADP+ oxidoreductase | NADP + 6-Hydroxyhexanoate ⇌ 6-Oxohexanoate + NADPH + H+ | cytosol | 1.1.1.2 | bpy:Bphyt_1700 | -
rxn04472 | 2-Hydroxycyclohexan-1-one + NADPH + O2 + H+ → 1-Oxa-2-oxo-3-hydroxycycloheptane + H2O + NADP | cytosol | 1.14.13.22 | mmi:MMAR_0403 or aci:ACIAD2339 or mbb:BCG_1454c or mft:XA26_24790 or scl:sce4944 or mfj:MFLOJ_28280 or bja:blr3857 or mshg:MSG_00343 or rha:RHA1_ro09035 or mter:4434518_00103 or mnv:MNVI_17890 | -
rxn04754 | Cyclohexane + NADH + O2 + H+ → Hexalin + H2O + NAD | cytosol | 1.14.15.- | mkn:MKAN_04295 or mva:Mvan_3100 or mfj:MFLOJ_21980 or amyc:CU254_34530 or alo:CRK58101 | -
dicarboxylate acyl-coa dehydrogenase (c6:0) | FADH2 + 5-Carboxy-2-pentenoyl-CoA → Adipyl-CoA + FAD | cytosol | 1.3.99.- | mchi:AN480_08050 or bri:FDF13_04940 | -

Genes: sqz:FQU76_29230, snr:SNOUR_08950, phh:AFB00_20095, tgr:Tgr7_1680, mcht:MCHIJ_02810, mmi:MMAR_0403, aci:ACIAD2339, mbb:BCG_1454c, mft:XA26_24790, scl:sce4944, mfj:MFLOJ_28280, bja:blr3857, mshg:MSG_00343, rha:RHA1_ro09035, mter:4434518_00103, mnv:MNVI_17890, mass:CR152_09365, pre:PCA10_22420, rrz:CS378_23610, mlv:CVS47_01889, mpro:BJP34_11355, cfus:CYFUS_004828, lmoi:VV02_16325, mkn:MKAN_17670, slx:SLAV_32710, mli:MULP_02435, kphy:AOZ06_24390, pbr:PB2503_06407, pmob:HG718_09215, pset:THL1_2258, buo:BRPE64_CCDS02980, brc:BCCGELA001_30945, mmi:MMAR_3137, age:AA314_00828, mkn:MKAN_04295, mva:Mvan_3100, mfj:MFLOJ_21980, amyc:CU254_34530, alo:CRK58101, mchi:AN480_08050, bri:FDF13_04940, bpy:Bphyt_1700